Glycolysis in Selenomonas sputigena ATCC 35185

Class: Carbohydrate degradation. Proteins placed by automatic annotation (unreviewed entries).

Sub-pathway: D-glyceraldehyde 3-phosphate and glycerone phosphate from D-glucose
Step 1 of 4: hexokinase (EC 2.7.1.1). Genes: Selsp_1887 (C9LRQ2)
  D-fructose + ATP = D-fructose 6-phosphate + ADP + H(+) [RHEA:16125]
Step 2 of 4: glucose-6-phosphate isomerase (EC 5.3.1.9). Genes: pgi (Selsp_1955, C9LRH2)
  alpha-D-glucose 6-phosphate = beta-D-fructose 6-phosphate [RHEA:11816]
Step 3 of 4: diphosphate--fructose-6-phosphate 1-phosphotransferase (EC 2.7.1.90). Genes: pfp (Selsp_1298, C9LUB8)
  beta-D-fructose 6-phosphate + diphosphate = beta-D-fructose 1,6-bisphosphate + phosphate + H(+) [RHEA:13613]
Step 3 of 4: 6-phosphofructokinase (EC 2.7.1.11). Genes: pfkA (Selsp_2288, C9LV25), pfkA (Selsp_0197, C9LVV7)
  beta-D-fructose 6-phosphate + ATP = beta-D-fructose 1,6-bisphosphate + ADP + H(+) [RHEA:16109]

Sub-pathway: D-glyceraldehyde 3-phosphate from glycerone phosphate
Step 1 of 1: triose-phosphate isomerase (EC 5.3.1.1). Genes: tpiA (Selsp_2092, C9LYH5)
  D-glyceraldehyde 3-phosphate = dihydroxyacetone phosphate [RHEA:18585]

Sub-pathway: pyruvate from D-glyceraldehyde 3-phosphate
Step 2 of 5: phosphoglycerate kinase (EC 2.7.2.3). Genes: pgk (Selsp_2093, C9LYH4)
  (2R)-3-phosphoglycerate + ATP = (2R)-3-phospho-glyceroyl phosphate + ADP [RHEA:14801]
Step 3 of 5: phosphoglycerate mutase (2,3-diphosphoglycerate-dependent) (EC 5.4.2.11); phosphoglycerate mutase (2,3-diphosphoglycerate-independent) (EC 5.4.2.12). Genes: gpmI (Selsp_2091, C9LYH6)
  (2R)-2-phosphoglycerate = (2R)-3-phosphoglycerate [RHEA:15901]
Step 4 of 5: phosphopyruvate hydratase (EC 4.2.1.11). Genes: eno (Selsp_0255, C9LYA1)
  (2R)-2-phosphoglycerate = phosphoenolpyruvate + H2O [RHEA:10164]
Step 5 of 5: pyruvate kinase (EC 2.7.1.40). Genes: Selsp_2188 (C9LWZ8)
  pyruvate + ATP = phosphoenolpyruvate + ADP + H(+) [RHEA:18157]

Not placed at a step:
Other members. Genes: Selsp_1188 (C9LTN7)
